Acarbose and validamycin biosynthesis - Methylotenera mobilis
KEGG pathway mmb00525
Organism: Methylotenera mobilis (Prokaryotes > Bacteria > Betaproteobacteria > Methylotenera)
Derived from the reference map by orthology, which does not show that the pathway is active here.
Class: Metabolism > Biosynthesis of other secondary metabolites

## Reactions
- D-Glucose 1-phosphate => dTDP-glucose. dTTP + D-Glucose 1-phosphate <=> Diphosphate + dTDP-glucose (R02328, EC 2.7.7.24). Catalysed by glucose-1-phosphate thymidylyltransferase: Mmol_1363.
- dTDP-glucose => dTDP-4-oxo-6-deoxy-D-glucose. dTDP-glucose <=> dTDP-4-oxo-6-deoxy-D-glucose + H2O (R06513, EC 4.2.1.46). Catalysed by dTDP-glucose 4,6-dehydratase: Mmol_1364.
